Organism: Acetohalobium arabaticum DSM 5501, genome GCF_000144695.1 (Clostridia); 5 of 8 orthologous groups of one pathway present.

- PlsC, 1-acyl-sn-glycerol-3-phosphate acyltransferase (COG0204; EC 2.3.1.51): acear_RS05430 (WP_013278005.1, 198 aa)
- CdsA, CDP-diglyceride synthetase (COG0575; EC 2.7.7.41): acear_RS08295 (WP_013278558.1, 276 aa)
- Cls, Phosphatidylserine/phosphatidylglycerophosphate/cardiolipin synthase (COG1502; EC 2.7.8.8): acear_RS10250 (WP_013278953.1, 368 aa)
- PgsA, Phosphatidylglycerophosphate synthase (COG0558; EC 2.7.8.5): acear_RS07025 (WP_013278312.1, 172 aa), acear_RS07850 (WP_013278474.1, 188 aa)
- PgpA, Phosphatidylglycerophosphatase A (COG1267; EC 3.1.3.27): acear_RS07845 (WP_013278473.1, 147 aa), acear_RS09605 (WP_013278822.1, 163 aa)
Not found in this genome: PlsB (COG2937), Psd (COG0688), PgpB (COG0671)

Pathway or system: Phospholipid biosynthesis.
